# Arginine and proline metabolism - Pectobacterium actinidiae
KEGG pathway pacb00330
Organism: Pectobacterium actinidiae (Prokaryotes > Bacteria > Enterobacteria > Pectobacterium)
Genes are placed on KEGG's reference pathway by orthology. The organism may not use every step.
Class: Metabolism > Amino acid metabolism

Polyamine biosynthesis, arginine => ornithine => putrescine (module M00134, complete in this genome):
Step 1: L-Arginine => L-Ornithine. L-Arginine + H2O <=> L-Ornithine + Urea (R00551, EC 3.5.3.1). Catalysed by arginase: M9782_12850. Alternatively: L-Arginine + 2 H2O <=> L-Ornithine + CO2 + 2 Ammonia (R13308, EC 3.5.3.27). Catalysed by arginine dihydrolase: M9782_07425.
Step 2: L-Ornithine => Putrescine. L-Ornithine <=> Putrescine + CO2 (R00670, EC 4.1.1.17). Catalysed by ornithine decarboxylase: M9782_07000.

Proline biosynthesis, glutamate => proline (module M00015, complete in this genome):
Step 1: L-Glutamate => L-Glutamyl 5-phosphate. ATP + L-Glutamate <=> ADP + L-Glutamyl 5-phosphate (R00239, EC 2.7.2.11). Catalysed by glutamate 5-kinase: proB (M9782_18785).
Step 2: L-Glutamyl 5-phosphate => L-Glutamate 5-semialdehyde. L-Glutamate 5-semialdehyde + Orthophosphate + NADP+ <=> L-Glutamyl 5-phosphate + NADPH + H+ (R03313, EC 1.2.1.41). Catalysed by glutamate-5-semialdehyde dehydrogenase: proA (M9782_18780).
Step 3: L-Glutamate 5-semialdehyde <=> (S)-1-Pyrroline-5-carboxylate. L-Glutamate 5-semialdehyde <=> (S)-1-Pyrroline-5-carboxylate + H2O (R03314). Non-enzymatic.
Step 4: (S)-1-Pyrroline-5-carboxylate <=> L-Proline. L-Proline + NADP+ <=> (S)-1-Pyrroline-5-carboxylate + NADPH + H+ (R01251, EC 1.5.1.2). Catalysed by pyrroline-5-carboxylate reductase: M9782_09725, proC (M9782_19635).

Proline degradation, proline => glutamate (module M00970, complete in this genome):
Step 1: L-Proline => (S)-1-Pyrroline-5-carboxylate. L-Proline + Quinone <=> (S)-1-Pyrroline-5-carboxylate + Hydroquinone (R01253, EC 1.5.5.2). Catalysed by RHH-type transcriptional regulator, proline utilization regulon repressor / proline dehydrogenase / delta 1-pyrroline-5-carboxylate dehydrogenase: putA (M9782_00810).
Step 2: (S)-1-Pyrroline-5-carboxylate <=> L-Glutamate 5-semialdehyde. L-Glutamate 5-semialdehyde <=> (S)-1-Pyrroline-5-carboxylate + H2O (R03314). Non-enzymatic.
Step 3: L-Glutamate 5-semialdehyde => L-Glutamate. L-Glutamate 5-semialdehyde + NADP+ + H2O <=> L-Glutamate + NADPH + H+ (R13148, EC 1.2.1.88). Catalysed by RHH-type transcriptional regulator, proline utilization regulon repressor / proline dehydrogenase / delta 1-pyrroline-5-carboxylate dehydrogenase: putA.

Polyamine biosynthesis, arginine => agmatine => putrescine => spermidine (module M00133, partly present):
Step 1: L-Arginine => Agmatine. L-Arginine <=> Agmatine + CO2 (R00566, EC 4.1.1.19). Catalysed by arginine decarboxylase: speA (M9782_20820).
Step 2: Agmatine => Putrescine. Reaction R01157. No gene is listed for this step.
Step 3: New starting compound: S-Adenosyl-L-methionine => S-Adenosylmethioninamine. S-Adenosyl-L-methionine + H+ <=> S-Adenosylmethioninamine + CO2 (R00178, EC 4.1.1.50). Catalysed by S-adenosylmethionine decarboxylase: speD (M9782_18215).
Step 4: S-Adenosylmethioninamine + Putrescine => Spermidine. S-Adenosylmethioninamine + Putrescine <=> 5'-Methylthioadenosine + Spermidine (R01920, EC 2.5.1.16). Catalysed by spermidine synthase: speE (M9782_18210).

Further reactions:
(S)-1-Pyrroline-5-carboxylate <=> L-Proline. L-Proline + NAD+ <=> (S)-1-Pyrroline-5-carboxylate + NADH + H+ (R01248, EC 1.5.1.2). Catalysed by pyrroline-5-carboxylate reductase: M9782_09725, proC.
4-Guanidinobutanamide => 4-Guanidinobutanoate. 4-Guanidinobutanamide + H2O <=> 4-Guanidinobutanoate + Ammonia (R03180, EC 3.5.1.4). Catalysed by amidase: M9782_00370.
Agmatine => N-Carbamoylputrescine. Agmatine + H2O <=> N-Carbamoylputrescine + Ammonia (R01416, EC 3.5.3.12). Catalysed by agmatine deiminase: aguA (M9782_01085).
N-Carbamoylputrescine => Putrescine. N-Carbamoylputrescine + H2O <=> Putrescine + CO2 + Ammonia (R01152, EC 3.5.1.53). Catalysed by N-carbamoylputrescine amidase: aguB (M9782_01090).
4-Aminobutyraldehyde => 4-Aminobutanoate. 4-Aminobutyraldehyde + NAD+ + H2O <=> 4-Aminobutanoate + NADH + H+ (R02549, EC 1.2.1.19). Catalysed by aminobutyraldehyde dehydrogenase: patD (M9782_09600).
Putrescine => N-Acetylputrescine. Acetyl-CoA + Putrescine <=> CoA + N-Acetylputrescine (R01154, EC 2.3.1.57). Catalysed by diamine N-acetyltransferase: speG (M9782_08185).
Putrescine => 4-Aminobutyraldehyde. Putrescine + 2-Oxoglutarate <=> 4-Aminobutyraldehyde + L-Glutamate (R01155, EC 2.6.1.82). Catalysed by putrescine aminotransferase: M9782_04730, ygjG (M9782_09605).
L-Glutamate 5-semialdehyde => L-Glutamate. L-Glutamate 5-semialdehyde + NAD+ + H2O <=> L-Glutamate + NADH + H+ (R00245, EC 1.2.1.88). Catalysed by RHH-type transcriptional regulator, proline utilization regulon repressor / proline dehydrogenase / delta 1-pyrroline-5-carboxylate dehydrogenase: putA.
(S)-1-Pyrroline-5-carboxylate => L-Glutamate. (S)-1-Pyrroline-5-carboxylate + NAD+ + 2 H2O <=> L-Glutamate + NADH + H+ (R00707, EC 1.2.1.88). Catalysed by RHH-type transcriptional regulator, proline utilization regulon repressor / proline dehydrogenase / delta 1-pyrroline-5-carboxylate dehydrogenase: putA.
L-1-Pyrroline-3-hydroxy-5-carboxylate => Hydroxyproline. Hydroxyproline + NAD+ <=> L-1-Pyrroline-3-hydroxy-5-carboxylate + NADH + H+ (R03291, EC 1.5.1.2). Catalysed by pyrroline-5-carboxylate reductase: M9782_09725, proC.
L-1-Pyrroline-3-hydroxy-5-carboxylate => Hydroxyproline. Hydroxyproline + NADP+ <=> L-1-Pyrroline-3-hydroxy-5-carboxylate + NADPH + H+ (R03293, EC 1.5.1.2). Catalysed by pyrroline-5-carboxylate reductase: M9782_09725, proC.
L-4-Hydroxyglutamate semialdehyde => L-erythro-4-Hydroxyglutamate. L-erythro-4-Hydroxyglutamate + NADH + H+ <=> L-4-Hydroxyglutamate semialdehyde + NAD+ + H2O (R05051, EC 1.2.1.88). Catalysed by RHH-type transcriptional regulator, proline utilization regulon repressor / proline dehydrogenase / delta 1-pyrroline-5-carboxylate dehydrogenase: putA.
L-erythro-4-Hydroxyglutamate => (4R)-4-Hydroxy-2-oxoglutarate. L-erythro-4-Hydroxyglutamate + 2-Oxoglutarate <=> (4R)-4-Hydroxy-2-oxoglutarate + L-Glutamate (R05052, EC 2.6.1.1). Catalysed by aspartate aminotransferase: M9782_11455.
L-erythro-4-Hydroxyglutamate => (4R)-4-Hydroxy-2-oxoglutarate. D-Aspartate + (4R)-4-Hydroxy-2-oxoglutarate <=> Oxaloacetate + L-erythro-4-Hydroxyglutamate (R05053, EC 2.6.1.21). Catalysed by D-alanine transaminase: M9782_16970.
L-1-Pyrroline-3-hydroxy-5-carboxylate => L-erythro-4-Hydroxyglutamate. L-1-Pyrroline-3-hydroxy-5-carboxylate + NAD+ + 2 H2O <=> L-erythro-4-Hydroxyglutamate + NADH + H+ (R04444, EC 1.2.1.88). Catalysed by RHH-type transcriptional regulator, proline utilization regulon repressor / proline dehydrogenase / delta 1-pyrroline-5-carboxylate dehydrogenase: putA.
L-1-Pyrroline-3-hydroxy-5-carboxylate => L-erythro-4-Hydroxyglutamate. L-1-Pyrroline-3-hydroxy-5-carboxylate + NADP+ + 2 H2O <=> L-erythro-4-Hydroxyglutamate + NADPH + H+ (R04445, EC 1.2.1.88). Catalysed by RHH-type transcriptional regulator, proline utilization regulon repressor / proline dehydrogenase / delta 1-pyrroline-5-carboxylate dehydrogenase: putA.

Modules complete in this genome:
Polyamine biosynthesis, arginine => ornithine => putrescine (M00134)
Proline biosynthesis, glutamate => proline (M00015)
Proline degradation, proline => glutamate (M00970)
